Organism: Pseudomonas flexibilis. Proteins placed by automatic annotation (unreviewed entries).

Member: pyruvate, water dikinase (EC 2.7.9.2). Genes: PT85_07805 (A0A0B3BTG0)
  pyruvate + ATP + H2O = phosphoenolpyruvate + AMP + phosphate + 2 H(+) [RHEA:11364]
Member: glucose-6-phosphate isomerase (EC 5.3.1.9). Genes: pgi (PT85_08125, A0A0B3BW01)
  alpha-D-glucose 6-phosphate = beta-D-fructose 6-phosphate [RHEA:11816]
Member: triose-phosphate isomerase (EC 5.3.1.1). Genes: tpiA (PT85_08200, A0A0B3C0A6)
  D-glyceraldehyde 3-phosphate = dihydroxyacetone phosphate [RHEA:18585]
Member: phosphoenolpyruvate carboxykinase (ATP) (EC 4.1.1.49). Genes: pckA (PT85_16065, A0A0B2D557)
  oxaloacetate + ATP = phosphoenolpyruvate + ADP + CO2 [RHEA:18617]

Pathway: gluconeogenesis (carbohydrate biosynthesis) in Pseudomonas flexibilis.
